Tetrahydrofolate biosynthesis in Candidatus Hepatoplasma crinochetorum Av

Class: Cofactor biosynthesis. Proteins placed by automatic annotation (unreviewed entries).

Other members. Genes: folA (X271_00122, W8GMH8)
